EMBL GEMs Acinetobacter equi 114: Lipopolysaccharide Biosynthesis / Recycling
Organism: Acinetobacter equi 114
19 reactions and 16 genes.
The model file names no subsystems; reactions are grouped by the subsystem or pathway that their identifiers have in BiGG, VMH, KEGG or MetaCyc, so a group may be only a fragment of its pathway.

- D-Arabinose 5-phosphate + H2O + Phosphoenolpyruvate -> 3-Deoxy-D-manno-octulosonate 8-phosphate + Phosphate in the cytosol. 3-deoxy -D-manno-octulosonic -acid 8-phosphate synthase (EC 2.5.1.55), encoded by WP_054582067.1.
- H2O + 3-Deoxy-D-manno-octulosonate 8-phosphate -> 3-Deoxy-D-manno-2-octulosonate + Phosphate in the cytosol. 3-deoxy-manno-octulosonate-8-phosphatase (EC 3.1.3.45), encoded by WP_054582210.1.
- CTP + 3-Deoxy-D-manno-2-octulosonate -> CMP-3-deoxy-D-manno-octulosonate + Diphosphate in the cytosol. 3-deoxy-manno-octulosonate cytidylyltransferase (EC 2.7.7.38), encoded by WP_054581874.1.
- CMP-3-deoxy-D-manno-octulosonate + 2,3,2'3'-Tetrakis(beta-hydroxymyristoyl)-D-glucosaminyl-1,6-beta-D-glucosamine 1,4'-bisphosphate -> CMP + H+ + KDO-lipid IV(A) in the cytosol. 3-deoxy-D-manno-octulosonic acid transferase (EC 2.4.99.12), encoded by WP_054580813.1.
- CMP-3-deoxy-D-manno-octulosonate + KDO-lipid IV(A) -> CMP + H+ + KDO(2)-lipid IV(A) in the cytosol. 3-deoxy-D-manno-octulosonic acid transferase (EC 2.4.99.13), encoded by WP_054580813.1.
- Dodecanoyl-ACP (n-C12:0ACP) + KDO(2)-lipid IV(A) -> Acyl carrier protein + KDO(2)-lipid IV(A) with laurate in the cytosol. Endotoxin Synthesis (lauroyl transferase) (EC 2.3.1.241), encoded by WP_054580994.1.
- (R)-3-Hydroxytetradecanoyl-[acyl-carrier protein] + UDP-N-acetyl-D-glucosamine <-> Acyl carrier protein + UDP-3-O-(3-hydroxytetradecanoyl)-N-acetylglucosamine in the cytosol. UDP-N-acetylglucosamine acyltransferase (EC 2.3.1.129), encoded by WP_054582110.1 or (WP_054581312.1 and WP_054582110.1).
- H2O + UDP-3-O-(3-hydroxytetradecanoyl)-N-acetylglucosamine -> Acetate + UDP-3-O-(3-hydroxytetradecanoyl)-D-glucosamine in the cytosol. UDP-3-O-acetylglucosamine deacetylase (EC 3.5.1.108), encoded by WP_054580799.1.
- (R)-3-Hydroxytetradecanoyl-[acyl-carrier protein] + UDP-3-O-(3-hydroxytetradecanoyl)-D-glucosamine -> Acyl carrier protein + H+ + UDP-2,3-bis(3-hydroxytetradecanoyl)glucosamine in the cytosol. UDP-3-O-(3-hydroxymyristoyl)glucosamine acyltransferase (EC 2.3.1.191), encoded by WP_054582112.1.
- 2,3-Bis(3-hydroxytetradecanoyl)-beta-D-glucosaminyl 1-phosphate + UDP-2,3-bis(3-hydroxytetradecanoyl)glucosamine -> H+ + Lipid A Disaccharide + UDP in the cytosol. Lipid A disaccaride synthase (EC 2.4.1.182), encoded by WP_054582588.1.
- ATP + Lipid A Disaccharide -> ADP + H+ + 2,3,2'3'-Tetrakis(beta-hydroxymyristoyl)-D-glucosaminyl-1,6-beta-D-glucosamine 1,4'-bisphosphate in the cytosol. Tetraacyldisaccharide 4'kinase (EC 2.7.1.130), encoded by WP_054581873.1.
- H2O + UDP-2,3-bis(3-hydroxytetradecanoyl)glucosamine -> 2 H+ + 2,3-Bis(3-hydroxytetradecanoyl)-beta-D-glucosaminyl 1-phosphate + UMP in the cytosol. UDP-sugar hydrolase (EC 3.6.1.54), encoded by WP_054582049.1.
- KDO(2)-lipid IV(A) with laurate + Myristoyl-ACP (n-C14:0ACP) -> Acyl carrier protein + KDO(2)-lipid (A) in the cytosol. Endotoxin Synthesis (myristoyl transferase) (EC 2.3.1.243), no gene assigned.
- ATP [cytosol] + H2O [cytosol] + KDO(2)-lipid (A) [cytosol] -> ADP [cytosol] + H+ [cytosol] + Phosphate [cytosol] + KDO(2)-lipid (A) [periplasm]. Lipid A transport via ABC system (periplasm), encoded by WP_054581872.1 or WP_054582022.1.
- KDO(2)-lipid (A) [periplasm] -> KDO(2)-lipid (A) [extracellular space]. Lipid A transport via vector (periplasm to extracellular), no gene assigned.
- Cis-hexadec-9-enoyl-[acyl-carrier protein] (n-C16:1) + KDO(2)-lipid IV(A) -> Acyl carrier protein + KDO(2)-lipid IV(A) with palmitoleoyl in the cytosol. Endotoxin Synthesis (palmitoleoyl ACP), encoded by WP_054581107.1 or WP_054581597.1.
- KDO(2)-lipid IV(A) with palmitoleoyl + Myristoyl-ACP (n-C14:0ACP) -> Acyl carrier protein + Cold adapted KDO(2)-lipid (A) in the cytosol. Endotoxin Synthesis (myristoyl transferase), no gene assigned.
- ATP [cytosol] + H2O [cytosol] + Cold adapted KDO(2)-lipid (A) [cytosol] -> ADP [cytosol] + H+ [cytosol] + Phosphate [cytosol] + Cold adapted KDO(2)-lipid (A) [periplasm]. Lipid (cold) A transport via ABC system (periplasm), encoded by WP_054581872.1.
- Cold adapted KDO(2)-lipid (A) [periplasm] -> Cold adapted KDO(2)-lipid (A) [extracellular space]. Cold lipid A transport via vector (periplasm to extracellular), no gene assigned.

Genes: WP_054580994.1, WP_054581107.1, WP_054581597.1, WP_054581874.1, WP_054582210.1, WP_054582067.1, WP_054581872.1, WP_054582022.1, WP_054582588.1, WP_054580813.1, WP_054581873.1, WP_054582112.1, WP_054582110.1, WP_054581312.1, WP_054580799.1, WP_054582049.1